Pathway: Cysteine and methionine metabolism - Fischerella sp. NIES-3754
KEGG pathway fis00270
Organism: Fischerella sp. NIES-3754 (Prokaryotes > Bacteria > Cyanobacteriota > Fischerella)
Derived from the reference map by orthology, which does not show that the pathway is active here.
Class: Metabolism > Amino acid metabolism

Cysteine biosynthesis, serine => cysteine (module M00021, complete in this genome)
(1) L-Serine <=> O-Acetyl-L-serine. L-Serine + Acetyl-CoA <=> O-Acetyl-L-serine + CoA (R00586, EC 2.3.1.30). Catalysed by serine O-acetyltransferase: FIS3754_27790, FIS3754_34920, FIS3754_39890.
(2) O-Acetyl-L-serine + Hydrogen sulfide => L-Cysteine. O-Acetyl-L-serine + Hydrogen sulfide <=> L-Cysteine + Acetate (R00897, EC 2.5.1.47). Catalysed by cysteine synthase: FIS3754_05240, FIS3754_26230, FIS3754_46260.

Methionine salvage pathway (module M00034, partly present)
(1) L-Methionine => S-Adenosyl-L-methionine. Orthophosphate + Diphosphate + S-Adenosyl-L-methionine <=> ATP + L-Methionine + H2O (R00177, EC 2.5.1.6). Catalysed by S-adenosylmethionine synthetase: FIS3754_01760, FIS3754_45420.
(2) S-Adenosyl-L-methionine => S-Adenosylmethioninamine. S-Adenosyl-L-methionine + H+ <=> S-Adenosylmethioninamine + CO2 (R00178, EC 4.1.1.50). Catalysed by S-adenosylmethionine decarboxylase: FIS3754_26930.
(3) S-Adenosylmethioninamine => 5'-Methylthioadenosine. S-Adenosylmethioninamine + Putrescine <=> 5'-Methylthioadenosine + Spermidine (R01920, EC 2.5.1.16). Catalysed by spermidine synthase: FIS3754_26920.
(4) 5'-Methylthioadenosine => 5-Methylthio-D-ribose. Reaction R01401. No gene is listed for this step.
(5) 5-Methylthio-D-ribose => S-Methyl-5-thio-D-ribose 1-phosphate. Reaction R04143. No gene is listed for this step.
* Alternative to steps 4-5: 5'-Methylthioadenosine => S-Methyl-5-thio-D-ribose 1-phosphate. 5'-Methylthioadenosine + Orthophosphate <=> Adenine + S-Methyl-5-thio-D-ribose 1-phosphate (R01402, EC 2.4.2.28). Catalysed by 5'-methylthioadenosine phosphorylase: FIS3754_31430; purine-nucleoside/S-methyl-5'-thioadenosine phosphorylase / adenosine deaminase: FIS3754_40730.
(6) S-Methyl-5-thio-D-ribose 1-phosphate <=> S-Methyl-5-thio-D-ribulose 1-phosphate (R04420, EC 5.3.1.23). Catalysed by methylthioribose-1-phosphate isomerase: FIS3754_08290.
(7) S-Methyl-5-thio-D-ribulose 1-phosphate => 2,3-Diketo-5-methylthiopentyl-1-phosphate. S-Methyl-5-thio-D-ribulose 1-phosphate <=> 2,3-Diketo-5-methylthiopentyl-1-phosphate + H2O (R07392, EC 4.2.1.109). Catalysed by methylthioribulose-1-phosphate dehydratase: FIS3754_30420.
(8) 2,3-Diketo-5-methylthiopentyl-1-phosphate => 2-Hydroxy-3-keto-5-methylthiopentenyl-1-phosphate. Reaction R07393. No gene is listed for this step.
(9) 2-Hydroxy-3-keto-5-methylthiopentenyl-1-phosphate => 1,2-Dihydroxy-5-(methylthio)pent-1-en-3-one. 2-Hydroxy-3-keto-5-methylthiopentenyl-1-phosphate + H2O <=> 1,2-Dihydroxy-5-(methylthio)pent-1-en-3-one + Orthophosphate (R07394, EC 3.1.3.87). Catalysed by 2-hydroxy-3-keto-5-methylthiopentenyl-1-phosphate phosphatase: FIS3754_30430.
(10) 1,2-Dihydroxy-5-(methylthio)pent-1-en-3-one => 4-Methylthio-2-oxobutanoic acid. 1,2-Dihydroxy-5-(methylthio)pent-1-en-3-one + Oxygen <=> 4-Methylthio-2-oxobutanoic acid + Formate (R07364, EC 1.13.11.54). Catalysed by 1,2-dihydroxy-3-keto-5-methylthiopentene dioxygenase: FIS3754_30440.
(11) 4-Methylthio-2-oxobutanoic acid => L-Methionine. Reaction R07396 or R12507. No gene is listed for this step.

Methionine biosynthesis, aspartate => homoserine => methionine (module M00017, partly present)
(1) L-Aspartate => 4-Phospho-L-aspartate. ATP + L-Aspartate <=> ADP + 4-Phospho-L-aspartate (R00480, EC 2.7.2.4). Catalysed by aspartate kinase: FIS3754_25430.
(2) 4-Phospho-L-aspartate => L-Aspartate 4-semialdehyde. L-Aspartate 4-semialdehyde + Orthophosphate + NADP+ <=> 4-Phospho-L-aspartate + NADPH + H+ (R02291, EC 1.2.1.11). Catalysed by aspartate-semialdehyde dehydrogenase: FIS3754_13640.
(3) L-Aspartate 4-semialdehyde <=> L-Homoserine. L-Homoserine + NAD+ <=> L-Aspartate 4-semialdehyde + NADH + H+ (R01773, EC 1.1.1.3). Catalysed by homoserine dehydrogenase: FIS3754_45390. Alternatively: L-Homoserine + NADP+ <=> L-Aspartate 4-semialdehyde + NADPH + H+ (R01775, EC 1.1.1.3). Catalysed by homoserine dehydrogenase: FIS3754_45390.
(4) L-Homoserine <=> O-Succinyl-L-homoserine. Reaction R01777. No gene is listed for this step.
(5) O-Succinyl-L-homoserine => L-Cystathionine. Reaction R03260. No gene is listed for this step.
(6) From the product of step 3: L-Homoserine => O-Phospho-L-homoserine. ATP + L-Homoserine <=> ADP + O-Phospho-L-homoserine (R01771, EC 2.7.1.39). Catalysed by homoserine kinase: FIS3754_37930.
(7) O-Phospho-L-homoserine => L-Cystathionine. Reaction R13363. No gene is listed for this step.
(8) L-Cystathionine => L-Homocysteine. Reaction R01286. No gene is listed for this step.
(9) L-Homocysteine => L-Methionine. 5-Methyltetrahydrofolate + L-Homocysteine <=> Tetrahydrofolate + L-Methionine (R00946, EC 2.1.1.13). Catalysed by 5-methyltetrahydrofolate--homocysteine methyltransferase: FIS3754_26140.

Methionine degradation (module M00035, partly present)
(1) L-Methionine => S-Adenosyl-L-methionine. Reaction R00177 (FIS3754_01760, FIS3754_45420), as in step 1 of module M00034.
(2) S-Adenosyl-L-methionine => S-Adenosyl-L-homocysteine. S-Adenosyl-L-methionine + DNA cytosine <=> S-Adenosyl-L-homocysteine + 5-Methylcytosine in DNA (R04858, EC 2.1.1.37). Catalysed by DNA (cytosine-5)-methyltransferase 1: FIS3754_38860.
(3) S-Adenosyl-L-homocysteine => L-Homocysteine. S-Adenosyl-L-homocysteine + H2O <=> Adenosine + L-Homocysteine (R00192, EC 3.13.2.1). Catalysed by adenosylhomocysteinase: FIS3754_06540.
(4) L-Serine + L-Homocysteine => L-Cystathionine. Reaction R01290. No gene is listed for this step.

Further reactions
* 1,2-Dihydroxy-5-(methylthio)pent-1-en-3-one => 3-(Methylthio)propanoate. 1,2-Dihydroxy-5-(methylthio)pent-1-en-3-one + Oxygen <=> 3-(Methylthio)propanoate + Formate + CO (R07363, EC 1.13.11.53). Catalysed by 1,2-dihydroxy-3-keto-5-methylthiopentene dioxygenase: FIS3754_30440.
* L-Aspartate 4-semialdehyde => L-Homocysteine. Hydrogen sulfide + L-Aspartate 4-semialdehyde + 2 Reduced ferredoxin + 2 H+ <=> L-Homocysteine + H2O + 2 Oxidized ferredoxin (R12505, EC 2.8.1.16). Catalysed by L-aspartate semialdehyde sulfurtransferase: FIS3754_48300; L-aspartate semialdehyde sulfurtransferase ferredoxin: FIS3754_07890.
* 2-Oxobutanoate <=> (S)-2-Aminobutanoate. (S)-2-Aminobutanoate + 2-Oxoglutarate <=> 2-Oxobutanoate + L-Glutamate (R10991, EC 2.6.1.42). Catalysed by branched-chain amino acid aminotransferase: FIS3754_44330.
* 3-Sulfino-L-alanine => 3-Sulfinylpyruvate. 3-Sulfino-L-alanine + 2-Oxoglutarate <=> 3-Sulfinylpyruvate + L-Glutamate (R02619, EC 2.6.1.1). Catalysed by aspartate aminotransferase: FIS3754_30200.
* Mercaptopyruvate => Pyruvate. Mercaptopyruvate + Thioredoxin <=> Hydrogen sulfide + Pyruvate + Thioredoxin disulfide (R03105, EC 2.8.1.2). Catalysed by thiosulfate/3-mercaptopyruvate sulfurtransferase: FIS3754_21110.
* L-Cysteine <=> Mercaptopyruvate. L-Cysteine + 2-Oxoglutarate <=> Mercaptopyruvate + Glutamate (R00896, EC 2.6.1.1). Catalysed by aspartate aminotransferase: FIS3754_30200.
* L-Cysteate <=> 3-Sulfopyruvate. L-Cysteate + 2-Oxoglutarate <=> 3-Sulfopyruvate + L-Glutamate (R02433, EC 2.6.1.1). Catalysed by aspartate aminotransferase: FIS3754_30200.
* O-Phospho-L-serine <=> 3-Phosphonooxypyruvate. O-Phospho-L-serine + 2-Oxoglutarate <=> 3-Phosphonooxypyruvate + L-Glutamate (R04173, EC 2.6.1.52). Catalysed by phosphoserine aminotransferase: FIS3754_09240.
* 3-Phosphonooxypyruvate <=> 3-Phospho-D-glycerate. 3-Phospho-D-glycerate + NAD+ <=> 3-Phosphonooxypyruvate + NADH + H+ (R01513, EC 1.1.1.95). Catalysed by D-3-phosphoglycerate dehydrogenase / 2-oxoglutarate reductase: FIS3754_30990.
* O-Phospho-L-serine => L-Cysteine. O-Phospho-L-serine + Hydrogen sulfide <=> L-Cysteine + Orthophosphate (R07274, EC 2.5.1.47). Catalysed by cysteine synthase: FIS3754_05240, FIS3754_26230, FIS3754_46260.
* L-Methionine S-oxide => L-Methionine. L-Methionine + Thioredoxin disulfide + H2O <=> L-Methionine S-oxide + Thioredoxin (R02025, EC 1.8.4.14). Catalysed by L-methionine (R)-S-oxide reductase: FIS3754_11970.
* (2R)-3-Sulfolactate <=> 3-Sulfopyruvate. (2R)-3-Sulfolactate + NAD+ <=> 3-Sulfopyruvate + NADH + H+ (R07136, EC 1.1.1.37). Catalysed by malate dehydrogenase: FIS3754_09590.

Modules complete in this genome
* Cysteine biosynthesis, serine => cysteine (M00021)
